EMBL GEMs Chitinophaga pinensis DSM 2588: Propanoate metabolism
Organism: Chitinophaga pinensis DSM 2588
3 reactions and 4 genes.
The model file names no subsystems; reactions are grouped by the subsystem or pathway that their identifiers have in BiGG, VMH, KEGG or MetaCyc, so a group may be only a fragment of its pathway.

- ATP + Coenzyme A + Propionate (n-C3:0) → AMP + Propanoyl-CoA + Diphosphate in the cytosol. Acetyl-CoA synthase (propionate) (EC 6.2.1.17), encoded by WP_012788591.1.
- ATP + Bicarbonate + Propanoyl-CoA → ADP + H+ + (S)-Methylmalonyl-CoA + Phosphate in the cytosol. Propionyl-CoA carboxylase (EC 6.4.1.3), encoded by WP_012790015.1 or (WP_012789092.1 and WP_012790015.1).
- Coenzyme A + Nicotinamide adenine dinucleotide + (S)-Methylmalonate semialdehyde → CO2 + Nicotinamide adenine dinucleotide - reduced + Propanoyl-CoA in the cytosol. (S)-Methylmalonate semialdehyde:NAD+ oxidoreductase (CoA-propanoylating) (EC 1.2.1.27), encoded by WP_012791085.1.

Genes: WP_012788591.1, WP_012791085.1, WP_012790015.1, WP_012789092.1